Glutathione metabolism in Photobacterium indicum

Class: Sulfur metabolism. Proteins placed by automatic annotation (unreviewed entries).

Member: glutathione gamma-glutamate hydrolase (EC 3.4.19.13); gamma-glutamyltransferase (EC 2.3.2.2). Genes: ggt (C9J47_24560, A0A2T3L248)
  glutathione + H2O = L-cysteinylglycine + L-glutamate [RHEA:28807]
  an S-substituted glutathione + H2O = an S-substituted L-cysteinylglycine + L-glutamate [RHEA:59468]
  an N-terminal (5-L-glutamyl)-[peptide] + an alpha-amino acid = 5-L-glutamyl amino acid + an N-terminal L-alpha-aminoacyl-[peptide] [RHEA:23904]
